Organism: Marinobacter nauticus VT8. Proteins placed by automatic annotation (unreviewed entries).

Sub-pathway: alpha-ribazole from 5,6-dimethylbenzimidazole
Step 1 of 2: nicotinate-nucleotide--dimethylbenzimidazole phosphoribosyltransferase (EC 2.4.2.21). Genes: cobT (Maqu_0270, A1TXA7)
  5,6-dimethylbenzimidazole + nicotinate beta-D-ribonucleotide = alpha-ribazole 5'-phosphate + nicotinate + H(+) [RHEA:11196]

Pathway: alpha-ribazole biosynthesis (nucleoside biosynthesis) in Marinobacter nauticus VT8.
